MapMan bin: Protein biosynthesis > translation initiation > Pre-Initiation Complex (PIC) module > eIF3 mRNA-to-PIC binding complex > component eIF3h
Species: Avicennia marina
Database: MapMan bin assignment (PLAZA 5.0)
Identifier: 17.4.1.3.8
Parent bin: Protein biosynthesis > translation initiation > Pre-Initiation Complex (PIC) module > eIF3 mRNA-to-PIC binding complex

Genes assigned to this bin (1):
- MSTRG.21977
